UMP biosynthesis via de novo pathway in Halanaerobium salsuginis

Class: Pyrimidine metabolism. Proteins placed by automatic annotation (unreviewed entries).

Sub-pathway: (S)-dihydroorotate from bicarbonate
Step 1 of 3: carbamoyl-phosphate synthase (glutamine-hydrolyzing) (EC 6.3.5.5); glutaminase (EC 3.5.1.2). Genes: carA (SAMN02983006_01763, A0A1I4JPV1)
  hydrogencarbonate + L-glutamine + 2 ATP + H2O = carbamoyl phosphate + L-glutamate + 2 ADP + phosphate + 2 H(+) [RHEA:18633]
  L-glutamine + H2O = L-glutamate + NH4(+) [RHEA:15889]
Step 1 of 3: carbamoyl-phosphate synthase (glutamine-hydrolyzing) (EC 6.3.5.5); carbamoyl-phosphate synthase (ammonia) (EC 6.3.4.16). Genes: carB (SAMN02983006_01762, A0A1I4JPT0)
  hydrogencarbonate + L-glutamine + 2 ATP + H2O = carbamoyl phosphate + L-glutamate + 2 ADP + phosphate + 2 H(+) [RHEA:18633]
  hydrogencarbonate + NH4(+) + 2 ATP = carbamoyl phosphate + 2 ADP + phosphate + 2 H(+) [RHEA:18029]
Step 2 of 3: aspartate carbamoyltransferase (EC 2.1.3.2). Genes: pyrB (SAMN02983006_01757, A0A1I4JNK6)
  carbamoyl phosphate + L-aspartate = N-carbamoyl-L-aspartate + phosphate + H(+) [RHEA:20013]
Step 3 of 3: dihydroorotase (EC 3.5.2.3). Genes: pyrC (SAMN02983006_01756, A0A1I4JNB9)
  (S)-dihydroorotate + H2O = N-carbamoyl-L-aspartate + H(+) [RHEA:24296]

Sub-pathway: orotate from (S)-dihydroorotate (NAD(+) route)
Step 1 of 1: dihydroorotate dehydrogenase (NAD(+)) (EC 1.3.1.14). Genes: pyrD (SAMN02983006_01753, A0A1I4JPE3)
  (S)-dihydroorotate + NAD(+) = orotate + NADH + H(+) [RHEA:13513]
  (S)-dihydroorotate + A = orotate + AH2 [RHEA:18073]

Sub-pathway: UMP from orotate
Step 1 of 2: orotate phosphoribosyltransferase (EC 2.4.2.10). Genes: pyrE (SAMN02983006_01752, A0A1I4JN47)
  orotidine 5'-phosphate + diphosphate = orotate + 5-phospho-alpha-D-ribose 1-diphosphate [RHEA:10380]
Step 2 of 2: orotidine-5'-phosphate decarboxylase (EC 4.1.1.23). Genes: pyrF (SAMN02983006_01755, A0A1I4JND4)
  orotidine 5'-phosphate + H(+) = UMP + CO2 [RHEA:11596]
